A KEGG organism pathway
Organism: Algicella marina (Prokaryotes > Bacteria > Alphaproteobacteria > Algicella)
Projected from a reference pathway through KEGG orthologs, so not all of it need apply to this organism.

## Reactions
  L-Tyrosine <=> 3-(4-Hydroxyphenyl)pyruvate. L-Tyrosine + 2-Oxoglutarate <=> 3-(4-Hydroxyphenyl)pyruvate + L-Glutamate (R00734, EC 2.6.1.1, 2.6.1.57, 2.6.1.9). Catalysed by aspartate aminotransferase: GO499_17050; histidinol-phosphate aminotransferase: GO499_10700, GO499_14115; aromatic-amino-acid transaminase: GO499_16780.
  Prephenate => 3-(4-Hydroxyphenyl)pyruvate. Prephenate + NAD+ <=> 3-(4-Hydroxyphenyl)pyruvate + CO2 + NADH + H+ (R01728, EC 1.3.1.12). Catalysed by cyclohexadieny/prephenate dehydrogenase: GO499_14120.

The pathway described above: Novobiocin biosynthesis - Algicella marina
KEGG pathway amaq00401
Class: Metabolism > Biosynthesis of other secondary metabolites
